# Cell cycle organisation > mitosis and meiosis > sister chromatid separation > meiosis II spindle orientation

Organism: Solanum lycopersicum
Source: MapMan bin assignment (PLAZA 5.0)

Cell cycle organisation > mitosis and meiosis > sister chromatid separation > meiosis II spindle orientation > regulatory protein (JASON) (2):
LOC101246265, LOC101258824

Cell cycle organisation > mitosis and meiosis > sister chromatid separation > meiosis II spindle orientation > regulatory protein (PS1) (1):
- LOC101262585 (uncharacterized LOC101262585)

Identifier: 13.3.4.6
Parent bin: Cell cycle organisation > mitosis and meiosis > sister chromatid separation
Child terms with annotated genes: Cell cycle organisation > mitosis and meiosis > sister chromatid separation > meiosis II spindle orientation > regulatory protein (JASON) (2); Cell cycle organisation > mitosis and meiosis > sister chromatid separation > meiosis II spindle orientation > regulatory protein (PS1) (1)
